Organism: Vibrio fortis. Proteins placed by automatic annotation (unreviewed entries).

Sub-pathway: (S)-allantoin from urate
Step 3 of 3: 2-oxo-4-hydroxy-4-carboxy-5-ureidoimidazoline decarboxylase (EC 4.1.1.97). Genes: VFDL14_10410 (A0A066UQ25)
  5-hydroxy-2-oxo-4-ureido-2,5-dihydro-1H-imidazole-5-carboxylate + H(+) = (S)-allantoin + CO2 [RHEA:26301]

Pathway: urate degradation (purine metabolism) in Vibrio fortis.
